Organism: Kluyvera cryocrescens. Proteins placed by automatic annotation (unreviewed entries).

Sub-pathway: phosphatidylethanolamine from CDP-diacylglycerol
Step 2 of 2: phosphatidylserine decarboxylase (EC 4.1.1.65). Genes: psd (NCTC12993_04267, A0A485BCU4)
  a 1,2-diacyl-sn-glycero-3-phospho-L-serine + H(+) = a 1,2-diacyl-sn-glycero-3-phosphoethanolamine + CO2 [RHEA:20828]

Pathway: phosphatidylethanolamine biosynthesis (phospholipid metabolism) in Kluyvera cryocrescens.
